EMBL GEMs Ilumatobacter nonamiensis YM16 303: Sulfur metabolism
Organism: Ilumatobacter nonamiensis YM16 303
6 reactions and 4 genes.
The model file names no subsystems; reactions are grouped by the subsystem or pathway that their identifiers have in BiGG, VMH, KEGG or MetaCyc, so a group may be only a fragment of its pathway.

1. Adenosine 5'-phosphosulfate reductase;, EC 1.8.4.10
   Adenosine 5'-phosphosulfate + Reduced thioredoxin → AMP + 2 H+ + Sulfite + Oxidized thioredoxin  (cytosol)
   Genes: WP_040494364.1

2. FMNH2 dependent monooxygenase
   Reduced FMN + O2 + Taurine → Aminoacetaldehyde + FMN + H+ + H2O + Sulfite  (cytosol)
   Genes: WP_040492277.1

3. Aminoacetaldehyde oxidation
   Aminoacetaldehyde + H2O + NAD+ → Glycine + 2 H+ + NADH  (cytosol)

4. MSHAMID
   H2O + Bimane conjugated mycothiol (mtb) → 1D-myo-inositol 2-deoxy-D-glucopyranoside + Acetyl-cystine-bimane  (cytosol)
   Genes: WP_040492872.1

5. Mycothiol synthase
   Acetyl-CoA + Cys-1D-myo-inositol 2-deoxy-D-glucopyranoside → CoA + Mycothiol (reduced)  (cytosol)
   Genes: WP_051063363.1

6. Metanesulfonate reductase  NADPH2, EC 1.8.2.2
   3 H2O + 3 NADP+ + Methanethiol ⇌ 4 H+ + Methanesulfonate + 3 NADPH  (cytosol)